Phospholipid metabolism in Gluconacetobacter tumulicola

Class: Lipid metabolism. Proteins placed by automatic annotation (unreviewed entries).

Member: acyl phosphate:glycerol-3-phosphate acyltransferase (EC 2.3.1.275). Genes: plsY (HLH29_17095, A0A7W4P7X1)
  an acyl phosphate + sn-glycerol 3-phosphate = a 1-acyl-sn-glycero-3-phosphate + phosphate [RHEA:34075]
Member: phosphate acyltransferase (EC 2.3.1.274). Genes: plsX (HLH29_10405, A0A7W4PA12)
  a fatty acyl-[ACP] + phosphate = an acyl phosphate + holo-[ACP] [RHEA:42292]
